Protein lipoylation via endogenous pathway in Glomus cerebriforme

Class: Protein modification. Proteins placed by automatic annotation (unreviewed entries).

Sub-pathway: protein N(6)-(lipoyl)lysine from octanoyl-[acyl-carrier-protein]
Step 2 of 2: lipoyl synthase (EC 2.8.1.8). Genes: C1645_800389 (A0A397S673)
  [[Fe-S] cluster scaffold protein carrying a second [4Fe-4S](2+) cluster] + N(6)-octanoyl-L-lysyl-[protein] + 2 oxidized [2Fe-2S]-[ferredoxin] + 2 S-adenosyl-L-methionine + 4 H(+) = [[Fe-S] cluster scaffold protein] + N(6)-[(R)-dihydrolipoyl]-L-lysyl-[protein] + 4 Fe(3+) + 2 hydrogen sulfide + 2 5'-deoxyadenosine + 2 L-methionine + 2 reduced [2Fe-2S]-[ferredoxin] [RHEA:16585]

Not placed at a step:
Other members. Genes: C1645_582471 (A0A397S3F4)
